Organism: Leifsonia naganoensis. Proteins placed by automatic annotation (unreviewed entries).

Member: glucose-1-phosphate adenylyltransferase (EC 2.7.7.27). Genes: glgC (HNR14_003574, A0A853DV57)
  alpha-D-glucose 1-phosphate + ATP + H(+) = ADP-alpha-D-glucose + diphosphate [RHEA:12120]
Member: maltokinase (EC 2.7.1.175). Genes: HNR14_002837 (A0A853DPG5)
  D-maltose + ATP = alpha-maltose 1-phosphate + ADP + H(+) [RHEA:31915]
Other members. Genes: glgB (HNR14_003952, A0A853DYC2)

Pathway: glycogen biosynthesis (glycan biosynthesis) in Leifsonia naganoensis.
